Polypeptide chain elongation in Paracoccus gahaiensis

Class: Protein biosynthesis. Proteins placed by automatic annotation (unreviewed entries).

Other members. Genes: efp (FA743_15285, A0A4U0R683)
